Coenzyme A biosynthesis in Piscibacillus halophilus

Class: Cofactor biosynthesis. Proteins placed by automatic annotation (unreviewed entries).

Sub-pathway: CoA from (R)-pantothenate
Step 1 of 5: pantothenate kinase (EC 2.7.1.33). Genes: coaX (SAMN05216362_1537, A0A1H9LYB7)
  (R)-pantothenate + ATP = (R)-4'-phosphopantothenate + ADP + H(+) [RHEA:16373]
Step 3 of 5: phosphopantothenoylcysteine decarboxylase (EC 4.1.1.36); phosphopantothenate--cysteine ligase (CTP) (EC 6.3.2.5). Genes: coaBC (SAMN05216362_10181, A0A1H8YUH7)
  N-[(R)-4-phosphopantothenoyl]-L-cysteine + H(+) = (R)-4'-phosphopantetheine + CO2 [RHEA:16793]
  (R)-4'-phosphopantothenate + L-cysteine + CTP = N-[(R)-4-phosphopantothenoyl]-L-cysteine + CMP + diphosphate + H(+) [RHEA:19397]
Step 4 of 5: pantetheine-phosphate adenylyltransferase (EC 2.7.7.3). Genes: coaD (SAMN05216362_10111, A0A1H8YS28)
  (R)-4'-phosphopantetheine + ATP + H(+) = 3'-dephospho-CoA + diphosphate [RHEA:19801]
Step 5 of 5: dephospho-CoA kinase (EC 2.7.1.24). Genes: coaE (SAMN05216362_1247, A0A1H9IBU2)
  3'-dephospho-CoA + ATP = ADP + CoA + H(+) [RHEA:18245]
